Organism: Desulfuribacillus stibiiarsenatis. Proteins placed by automatic annotation (unreviewed entries).

Sub-pathway: (S)-tetrahydrodipicolinate from L-aspartate
Step 1 of 4: aspartate kinase (EC 2.7.2.4). Genes: BHU72_09050 (A0A1E5L3D4), BHU72_03585 (A0A1E5L6T0)
  L-aspartate + ATP = 4-phospho-L-aspartate + ADP [RHEA:23776]
Step 2 of 4: aspartate-semialdehyde dehydrogenase (EC 1.2.1.11). Genes: asd (BHU72_03580, A0A1E5L6W8)
  L-aspartate 4-semialdehyde + phosphate + NADP(+) = 4-phospho-L-aspartate + NADPH + H(+) [RHEA:24284]
Step 3 of 4: 4-hydroxy-tetrahydrodipicolinate synthase (EC 4.3.3.7). Genes: dapA (BHU72_03590, A0A1E5L7D0)
  L-aspartate 4-semialdehyde + pyruvate = (2S,4S)-4-hydroxy-2,3,4,5-tetrahydrodipicolinate + H2O + H(+) [RHEA:34171]
Step 4 of 4: 4-hydroxy-tetrahydrodipicolinate reductase (EC 1.17.1.8). Genes: dapB (BHU72_08335, A0A1E5L3Z1)
  (S)-2,3,4,5-tetrahydrodipicolinate + NAD(+) + H2O = (2S,4S)-4-hydroxy-2,3,4,5-tetrahydrodipicolinate + NADH + H(+) [RHEA:35323]
  (S)-2,3,4,5-tetrahydrodipicolinate + NADP(+) + H2O = (2S,4S)-4-hydroxy-2,3,4,5-tetrahydrodipicolinate + NADPH + H(+) [RHEA:35331]

Sub-pathway: DL-2,6-diaminopimelate from LL-2,6-diaminopimelate
Step 1 of 1: diaminopimelate epimerase (EC 5.1.1.7). Genes: dapF (BHU72_02890, A0A1E5L6V8)
  (2S,6S)-2,6-diaminopimelate = meso-2,6-diaminopimelate [RHEA:15393]

Sub-pathway: L-lysine from DL-2,6-diaminopimelate
Step 1 of 1: diaminopimelate decarboxylase (EC 4.1.1.20). Genes: lysA (BHU72_02640, A0A1E5L6E1)
  meso-2,6-diaminopimelate + H(+) = L-lysine + CO2 [RHEA:15101]

Pathway: L-lysine biosynthesis via DAP pathway (amino-acid biosynthesis) in Desulfuribacillus stibiiarsenatis.
